A KEGG organism pathway
Organism: Candidatus Nitrosoglobus terrae (Prokaryotes > Bacteria > other Gammaproteobacteria > Nitrosoglobus)
Derived from the reference map by orthology, which does not show that the pathway is active here.

[Reactions]
Geranylgeranyl diphosphate => Prephytoene diphosphate. 2 Geranylgeranyl diphosphate <=> Diphosphate + Prephytoene diphosphate (R02065, EC 2.5.1.32). Catalysed by 15-cis-phytoene synthase: TAO_0121.
Prephytoene diphosphate => 15-cis-Phytoene. Prephytoene diphosphate <=> Diphosphate + 15-cis-Phytoene (R04218, EC 2.5.1.32). Catalysed by 15-cis-phytoene synthase: TAO_0121.
trans,trans-Farnesyl diphosphate => Presqualene diphosphate. 2 trans,trans-Farnesyl diphosphate <=> Diphosphate + Presqualene diphosphate (R00702, EC 2.5.1.96). Catalysed by 4,4'-diapophytoene synthase: TAO_1297.
Presqualene diphosphate => 4,4'-Diapophytoene. Presqualene diphosphate <=> 4,4'-Diapophytoene + Diphosphate (R09793, EC 2.5.1.96). Catalysed by 4,4'-diapophytoene synthase: TAO_1297.
Prephytoene diphosphate => 15-cis-Phytoene. Prephytoene diphosphate <=> all-trans-Phytoene + Diphosphate (R07270, EC 2.5.1.32). Catalysed by 15-cis-phytoene synthase: TAO_0121.

This pathway is Carotenoid biosynthesis - Candidatus Nitrosoglobus terrae.
KEGG pathway ntt00906
Class: Metabolism > Metabolism of terpenoids and polyketides
